# Folate biosynthesis - Thermus parvatiensis
KEGG pathway tpar00790
Organism: Thermus parvatiensis (Prokaryotes > Bacteria > Deinococcota > Thermus)
Projected from a reference pathway through KEGG orthologs, so not all of it need apply to this organism.
Class: Metabolism > Metabolism of cofactors and vitamins

Tetrahydrofolate biosynthesis, GTP => THF (module M00126, partly present):
(1) GTP => Formamidopyrimidine nucleoside triphosphate. GTP + H2O <=> Formamidopyrimidine nucleoside triphosphate (R00428, EC 3.5.4.16). Catalysed by GTP cyclohydrolase IA: AV541_01395.
(2) Formamidopyrimidine nucleoside triphosphate => 2,5-Diaminopyrimidine nucleoside triphosphate. Formamidopyrimidine nucleoside triphosphate + H2O <=> 2,5-Diaminopyrimidine nucleoside triphosphate + Formate (R05046, EC 3.5.4.16). Catalysed by GTP cyclohydrolase IA: AV541_01395.
(3) 2,5-Diaminopyrimidine nucleoside triphosphate <=> 2,5-Diamino-6-(5'-triphosphoryl-3',4'-trihydroxy-2'-oxopentyl)-amino-4-oxopyrimidine (R05048, EC 3.5.4.16). Catalysed by GTP cyclohydrolase IA: AV541_01395.
(4) 2,5-Diamino-6-(5'-triphosphoryl-3',4'-trihydroxy-2'-oxopentyl)-amino-4-oxopyrimidine => 7,8-Dihydroneopterin 3'-triphosphate. 7,8-Dihydroneopterin 3'-triphosphate + H2O <=> 2,5-Diamino-6-(5'-triphosphoryl-3',4'-trihydroxy-2'-oxopentyl)-amino-4-oxopyrimidine (R04639, EC 3.5.4.16). Catalysed by GTP cyclohydrolase IA: AV541_01395.
(5) 7,8-Dihydroneopterin 3'-triphosphate => Dihydroneopterin phosphate. Reaction R04638. No gene is listed for this step.
(6) Dihydroneopterin phosphate => 7,8-Dihydroneopterin. Reaction R04621. No gene is listed for this step.
* Alternative to steps 5-6: 7,8-Dihydroneopterin 3'-triphosphate => 7,8-Dihydroneopterin. 7,8-Dihydroneopterin 3'-triphosphate + 3 H2O <=> 7,8-Dihydroneopterin + 3 Orthophosphate (R04620, EC 3.1.3.1). Catalysed by alkaline phosphatase: AV541_10660.
(7) 7,8-Dihydroneopterin => 6-(Hydroxymethyl)-7,8-dihydropterin. 7,8-Dihydroneopterin <=> Glycolaldehyde + 6-(Hydroxymethyl)-7,8-dihydropterin (R03504, EC 4.1.2.25). Catalysed by 7,8-dihydroneopterin aldolase/epimerase/oxygenase: AV541_10040.
(8) 6-(Hydroxymethyl)-7,8-dihydropterin => 6-Hydroxymethyl-7,8-dihydropterin diphosphate. ATP + 6-(Hydroxymethyl)-7,8-dihydropterin <=> AMP + 6-Hydroxymethyl-7,8-dihydropterin diphosphate (R03503, EC 2.7.6.3). Catalysed by 2-amino-4-hydroxy-6-hydroxymethyldihydropteridine diphosphokinase: AV541_02015.
(9) From the product of step 7: 6-(Hydroxymethyl)-7,8-dihydropterin => Dihydropteroate. 6-(Hydroxymethyl)-7,8-dihydropterin + 4-Aminobenzoate <=> Dihydropteroate + H2O (R03066, EC 2.5.1.15). Catalysed by dihydropteroate synthase: AV541_10045.
(10) From the product of step 8: 6-Hydroxymethyl-7,8-dihydropterin diphosphate => Dihydropteroate. 6-Hydroxymethyl-7,8-dihydropterin diphosphate + 4-Aminobenzoate <=> Diphosphate + Dihydropteroate (R03067, EC 2.5.1.15). Catalysed by dihydropteroate synthase: AV541_10045.
(11) Dihydropteroate => Dihydrofolate. ATP + Dihydropteroate + L-Glutamate <=> ADP + Orthophosphate + Dihydrofolate (R02237, EC 6.3.2.12, 6.3.2.17). Catalysed by dihydrofolate synthase / folylpolyglutamate synthase: AV541_04050.
(12) Dihydrofolate <=> Tetrahydrofolate. Reaction R00936 or R00939. No gene is listed for this step.

Molybdenum cofactor biosynthesis, GTP => molybdenum cofactor (module M00880, partly present):
(1) GTP => (8S)-3',8-Cyclo-7,8-dihydroguanosine 5'-triphosphate. GTP + S-Adenosyl-L-methionine + Reduced acceptor <=> (8S)-3',8-Cyclo-7,8-dihydroguanosine 5'-triphosphate + 5'-Deoxyadenosine + L-Methionine + Acceptor (R09394, EC 4.1.99.22). Catalysed by GTP 3',8-cyclase: AV541_08855.
(2) (8S)-3',8-Cyclo-7,8-dihydroguanosine 5'-triphosphate => Precursor Z. (8S)-3',8-Cyclo-7,8-dihydroguanosine 5'-triphosphate + H2O <=> Precursor Z + Diphosphate (R11372, EC 4.6.1.17). Catalysed by cyclic pyranopterin monophosphate synthase: AV541_01770.
(3) Precursor Z => Molybdopterin. Precursor Z + 2 Thiocarboxy-[sulfur-carrier protein] <=> Molybdopterin + 2 Sulfur-carrier protein (R09395, EC 2.8.1.12). Catalysed by MoaE-MoaD fusion protein: AV541_09100.
(4) Molybdopterin => Adenylated molybdopterin. Reaction R09726. No gene is listed for this step.
(5) Adenylated molybdopterin => Molybdoenzyme molybdenum cofactor. Reaction R09735. No gene is listed for this step.

Further reactions:
* GTP => 2,5-Diamino-6-(5-phospho-D-ribosylamino)pyrimidin-4(3H)-one. GTP + 4 H2O <=> Formate + 2,5-Diamino-6-(5-phospho-D-ribosylamino)pyrimidin-4(3H)-one + 2 Orthophosphate (R00425, EC 3.5.4.25). Catalysed by 3,4-dihydroxy 2-butanone 4-phosphate synthase / GTP cyclohydrolase II: AV541_05455.
* 7,8-Dihydroneopterin => 7,8-Dihydroxanthopterin. 7,8-Dihydroneopterin + Oxygen <=> 7,8-Dihydroxanthopterin + Formate + Glycolaldehyde (R11037, EC 1.13.11.81). Catalysed by 7,8-dihydroneopterin aldolase/epimerase/oxygenase: AV541_10040.
* 7,8-Dihydroneopterin <=> 7,8-Dihydromonapterin (R11073, EC 5.1.99.8). Catalysed by 7,8-dihydroneopterin aldolase/epimerase/oxygenase: AV541_10040.
* Tetrahydrofolate <=> THF-L-glutamate. ATP + Tetrahydrofolate + L-Glutamate <=> ADP + Orthophosphate + THF-L-glutamate (R00942, EC 6.3.2.17). Catalysed by dihydrofolate synthase / folylpolyglutamate synthase: AV541_04050.
* 4a-Hydroxytetrahydrobiopterin => Dihydrobiopterin. 4a-Hydroxytetrahydrobiopterin <=> Dihydrobiopterin + H2O (R04734, EC 4.2.1.96). Catalysed by 4a-hydroxytetrahydrobiopterin dehydratase: AV541_01705.
* Molybdoenzyme molybdenum cofactor => Guanylyl molybdenum cofactor. Molybdoenzyme molybdenum cofactor + GTP <=> Guanylyl molybdenum cofactor + Diphosphate (R11581, EC 2.7.7.77). Catalysed by molybdenum cofactor guanylyltransferase: AV541_04210.
* THF-polyglutamate <=> THF-polyglutamate. ATP + THF-polyglutamate(n) + L-Glutamate <=> ADP + Orthophosphate + THF-polyglutamate(n+1) (R04241, EC 6.3.2.17). Catalysed by dihydrofolate synthase / folylpolyglutamate synthase: AV541_04050.
